Pathway: Arginine biosynthesis - Fusobacterium canifelinum
KEGG pathway fci00220
Organism: Fusobacterium canifelinum (Prokaryotes > Bacteria > Fusobacteriota > Fusobacterium)
Projected from a reference pathway through KEGG orthologs, so not all of it need apply to this organism.
Class: Metabolism > Amino acid metabolism

## Reactions
  Ammonia => L-Glutamine. ATP + L-Glutamate + Ammonia <=> ADP + Orthophosphate + L-Glutamine (R00253, EC 6.3.1.2). Catalysed by glutamine synthetase: I6I83_05180.
  L-Glutamine => Carbamoyl phosphate. 2 ATP + L-Glutamine + HCO3- + H2O <=> 2 ADP + Orthophosphate + L-Glutamate + Carbamoyl phosphate (R00575, EC 6.3.5.5). Catalysed by carbamoyl-phosphate synthase large subunit: carB (I6I83_09575); carbamoyl-phosphate synthase small subunit: carA (I6I83_09580).
  L-Glutamate <=> Ammonia. L-Glutamate + NAD+ + H2O <=> 2-Oxoglutarate + Ammonia + NADH + H+ (R00243, EC 1.4.1.2). Catalysed by glutamate dehydrogenase: I6I83_09295.
  L-Glutamine => Ammonia. L-Glutamine + H2O <=> L-Glutamate + Ammonia (R00256, EC 3.5.1.2, 6.3.5.5). Catalysed by glutaminase: glsA (I6I83_10015); carbamoyl-phosphate synthase large subunit: carB; carbamoyl-phosphate synthase small subunit: carA.
  2-Oxoglutarate => L-Glutamate. L-Aspartate + 2-Oxoglutarate <=> Oxaloacetate + L-Glutamate (R00355, EC 2.6.1.1). Catalysed by aspartate aminotransferase: I6I83_05820.
